Organism: Succinivibrio dextrinosolvens. Proteins placed by automatic annotation (unreviewed entries).

Sub-pathway: (R,R)-butane-2,3-diol from pyruvate
Step 2 of 3: acetolactate decarboxylase (EC 4.1.1.5). Genes: SAMN04487865_1001171 (A0A662Z9U6)
  (2S)-2-acetolactate + H(+) = (R)-acetoin + CO2 [RHEA:21580]

Pathway: (R,R)-butane-2,3-diol biosynthesis (polyol metabolism) in Succinivibrio dextrinosolvens.
